A KEGG organism pathway
Organism: Chromobacterium rhizoryzae (Prokaryotes > Bacteria > Betaproteobacteria > Chromobacterium)
Genes are placed on KEGG's reference pathway by orthology. The organism may not use every step.

## Reaction sequence 1 (genes listed for only part of it)
1) L-Leucine <=> 4-Methyl-2-oxopentanoate. L-Leucine + 2-Oxoglutarate <=> 4-Methyl-2-oxopentanoate + L-Glutamate (R01090, EC 2.6.1.42). Catalysed by branched-chain amino acid aminotransferase: D1345_08195.
2) 4-Methyl-2-oxopentanoate + Enzyme N6-(lipoyl)lysine => [Dihydrolipoyllysine-residue (2-methylpropanoyl)transferase] S-(3-methylbutanoyl)dihydrolipoyllysine. Reaction R07601 then R07602. No gene is listed for this step.
3) [Dihydrolipoyllysine-residue (2-methylpropanoyl)transferase] S-(3-methylbutanoyl)dihydrolipoyllysine => 3-Methylbutanoyl-CoA + Enzyme N6-(dihydrolipoyl)lysine. Reaction R04097. No gene is listed for this step.
4) Enzyme N6-(dihydrolipoyl)lysine => Enzyme N6-(lipoyl)lysine. Enzyme N6-(dihydrolipoyl)lysine + NAD+ <=> Enzyme N6-(lipoyl)lysine + NADH + H+ (R07618, EC 1.8.1.4). Catalysed by dihydrolipoyl dehydrogenase: D1345_07865, lpdA (D1345_21400), lpdA (D1345_03830).
5) From the product of step 3: 3-Methylbutanoyl-CoA => 3-Methylcrotonyl-CoA. 3-Methylbutanoyl-CoA + FAD <=> 3-Methylcrotonyl-CoA + FADH2 (R04095, EC 1.3.8.4, 1.3.8.7). Catalysed by acyl-CoA dehydrogenase: D1345_16325; isovaleryl-CoA dehydrogenase: D1345_15835.
6) 3-Methylcrotonyl-CoA => 3-Methylglutaconyl-CoA. ATP + 3-Methylcrotonyl-CoA + HCO3- <=> ADP + Orthophosphate + 3-Methylglutaconyl-CoA (R04138, EC 6.4.1.4). Catalysed by 3-methylcrotonyl-CoA carboxylase alpha subunit: D1345_15855; 3-methylcrotonyl-CoA carboxylase beta subunit: D1345_18110, D1345_15845.
7) 3-Methylglutaconyl-CoA <=> (S)-3-Hydroxy-3-methylglutaryl-CoA. (S)-3-Hydroxy-3-methylglutaryl-CoA <=> 3-Methylglutaconyl-CoA + H2O (R02085, EC 4.2.1.18). Catalysed by methylglutaconyl-CoA hydratase: D1345_05280, D1345_15850.
8) (S)-3-Hydroxy-3-methylglutaryl-CoA => Acetoacetate. (S)-3-Hydroxy-3-methylglutaryl-CoA <=> Acetyl-CoA + Acetoacetate (R01360, EC 4.1.3.4). Catalysed by hydroxymethylglutaryl-CoA lyase: D1345_15865.

## Further reactions
- Propanoyl-CoA => (S)-Methylmalonyl-CoA. ATP + Propanoyl-CoA + HCO3- <=> ADP + Orthophosphate + (S)-Methylmalonyl-CoA (R01859, EC 6.4.1.3). Catalysed by acetyl-CoA/propionyl-CoA/long-chain acyl-CoA carboxylase, biotin carboxylase, biotin carboxyl carrier protein: D1345_18115.
- (S)-2-Methylbutanoyl-CoA => 2-Methylbut-2-enoyl-CoA. (S)-2-Methylbutanoyl-CoA + Acceptor <=> 2-Methylbut-2-enoyl-CoA + Reduced acceptor (R03172, EC 1.3.8.7). Catalysed by acyl-CoA dehydrogenase: D1345_16325.
- 2-Methylbut-2-enoyl-CoA => (2S,3S)-3-Hydroxy-2-methylbutanoyl-CoA. (2S,3S)-3-Hydroxy-2-methylbutanoyl-CoA <=> 2-Methylbut-2-enoyl-CoA + H2O (R04204, EC 4.2.1.17). Catalysed by enoyl-CoA hydratase: D1345_20080.
- 2-Methylacetoacetyl-CoA => Propanoyl-CoA + Acetyl-CoA. Propanoyl-CoA + Acetyl-CoA <=> CoA + 2-Methylacetoacetyl-CoA (R00927, EC 2.3.1.16). Catalysed by acetyl-CoA acyltransferase: D1345_11810.
- Acetyl-CoA <=> Acetoacetyl-CoA. 2 Acetyl-CoA <=> CoA + Acetoacetyl-CoA (R00238, EC 2.3.1.16, 2.3.1.9). Catalysed by acetyl-CoA C-acetyltransferase: D1345_08250, D1345_09640; acetyl-CoA acyltransferase: D1345_11810.
- 2-Methylpropanoyl-CoA => 2-Methylprop-2-enoyl-CoA. 2-Methylpropanoyl-CoA + Acceptor <=> 2-Methylprop-2-enoyl-CoA + Reduced acceptor (R02661, EC 1.3.8.7). Catalysed by acyl-CoA dehydrogenase: D1345_16325.
- 2-Methylprop-2-enoyl-CoA => (S)-3-Hydroxyisobutyryl-CoA. 2-Methylprop-2-enoyl-CoA + H2O <=> (S)-3-Hydroxyisobutyryl-CoA (R04224, EC 4.2.1.17). Catalysed by enoyl-CoA hydratase: D1345_20080.
- (S)-3-Hydroxyisobutyrate <=> (S)-Methylmalonate semialdehyde. (S)-3-Hydroxyisobutyrate + NAD+ <=> (S)-Methylmalonate semialdehyde + NADH + H+ (R05066, EC 1.1.1.31). Catalysed by 3-hydroxyisobutyrate dehydrogenase: mmsB (D1345_09605).
- 3-Methylcrotonyl-CoA <=> 3-Hydroxyisovaleryl-CoA. 3-Hydroxyisovaleryl-CoA <=> 3-Methylcrotonyl-CoA + H2O (R04137, EC 4.2.1.17). Catalysed by enoyl-CoA hydratase: D1345_20080.
- Acetoacetate => Acetoacetyl-CoA. ATP + Acetoacetate + CoA <=> AMP + Diphosphate + Acetoacetyl-CoA (R01357, EC 6.2.1.16). Catalysed by acetoacetyl-CoA synthetase: D1345_15870.
- L-Valine <=> 3-Methyl-2-oxobutanoic acid. L-Valine + 2-Oxoglutarate <=> 3-Methyl-2-oxobutanoic acid + L-Glutamate (R01214, EC 2.6.1.42). Catalysed by branched-chain amino acid aminotransferase: D1345_08195.
- 2-Methyl-3-oxopropanoate => Propanoyl-CoA. 2-Methyl-3-oxopropanoate + CoA + NAD+ <=> Propanoyl-CoA + CO2 + NADH + H+ (R00922, EC 1.2.1.27). Catalysed by malonate-semialdehyde dehydrogenase (acetylating) / methylmalonate-semialdehyde dehydrogenase: mmsA (D1345_09625), mmsA (D1345_02130).
- L-Isoleucine <=> (S)-3-Methyl-2-oxopentanoic acid. L-Isoleucine + 2-Oxoglutarate <=> (S)-3-Methyl-2-oxopentanoic acid + L-Glutamate (R02199, EC 2.6.1.42). Catalysed by branched-chain amino acid aminotransferase: D1345_08195.
- L-3-Aminoisobutanoate <=> (S)-Methylmalonate semialdehyde. L-Alanine + (S)-Methylmalonate semialdehyde <=> Pyruvate + L-3-Aminoisobutanoate (R04187, EC 2.6.1.18). Catalysed by beta-alanine--pyruvate transaminase: D1345_02125.

Name of this pathway: Valine, leucine and isoleucine degradation - Chromobacterium rhizoryzae
KEGG pathway crz00280
Class: Metabolism > Amino acid metabolism
